Homologous recombination - Escherichia albertii
KEGG pathway eal03440
Organism: Escherichia albertii (Prokaryotes > Bacteria > Enterobacteria > Escherichia)
The steps and any description are KEGG's general ones. This genome's genes are matched to them by orthology.
Only part of this genome's gene assignments is listed here.
Class: Genetic Information Processing > Replication and repair

## Genes
pnp (EAKF1_ch2772): polynucleotide phosphorylase/polyadenylase [K00962; EC 2.7.7.8]
ruvC (EAKF1_ch4174): holliday junction resolvase [K01159; EC 3.1.21.10]
dnaB (EAKF1_ch1845c): replicative DNA helicase [K02314; EC 5.6.2.3]
dnaC (EAKF1_ch1487): DNA replication protein DnaC [K02315]
dnaG (EAKF1_ch2862c): DNA primase [K02316; EC 2.7.7.101]
dnaT (EAKF1_ch1486): DNA replication protein DnaT [K02317]
polA (EAKF1_ch2083c): DNA polymerase I [K02335; EC 2.7.7.7]
dnaE (EAKF1_ch1230c): DNA polymerase III alpha subunit [K02337; EC 2.7.7.7]
dnaN (EAKF1_ch2232): DNA polymerase III subunit beta [K02338; EC 2.7.7.7]
holC (EAKF1_ch1569): DNA polymerase III subunit chi [K02339; EC 2.7.7.7]
holA (EAKF1_ch0820): DNA polymerase III subunit delta [K02340; EC 2.7.7.7]
holB (EAKF1_ch0331c): DNA polymerase III subunit delta' [K02341; EC 2.7.7.7]
dnaQ (EAKF1_ch1207c): DNA polymerase III subunit epsilon [K02342; EC 2.7.7.7]
dnaX (EAKF1_ch0961c): DNA polymerase III, subunit gamma and tau [K02343; EC 2.7.7.7]
holD (EAKF1_ch1477c): DNA polymerase III subunit psi [K02344; EC 2.7.7.7]
holE (EAKF1_ch4200c): DNA polymerase III subunit theta [K02345; EC 2.7.7.7]
ssb (EAKF1_ch1829c): single-stranded DNA-binding protein [K03111]
topB (EAKF1_ch4283): DNA topoisomerase III [K03169; EC 5.6.2.1]
sbcC (EAKF1_ch1043): DNA repair protein SbcC/Rad50 [K03546]
sbcD (EAKF1_ch1042): DNA repair protein SbcD/Mre11 [K03547]
ruvA (EAKF1_ch4178): holliday junction DNA helicase RuvA [K03550]
ruvB (EAKF1_ch4179): holliday junction DNA helicase RuvB [K03551; EC 5.6.2.4]
recA (EAKF1_ch3300): recombination protein RecA [K03553]
recX (EAKF1_ch3301): regulatory protein [K03565]
recD (EAKF1_ch3197): exonuclease V subunit alpha [K03581; EC 3.1.11.5]
recB (EAKF1_ch3196): exodeoxyribonuclease V beta chain [K03582; EC 3.1.11.5]
recC (EAKF1_ch3194): exonuclease V subunit gamma [K03583; EC 3.1.11.5]
recO (EAKF1_ch3437): DNA repair protein RecO (recombination protein O) [K03584]
recF (EAKF1_ch2233): DNA replication and repair protein RecF [K03629]
recN (EAKF1_ch3379c): DNA repair protein RecN (Recombination protein N) [K03631]
recQ (EAKF1_ch2118c): ATP-dependent DNA helicase RecQ [K03654; EC 5.6.2.4]
recG (EAKF1_ch2286c): ATP-dependent DNA helicase RecG [K03655; EC 5.6.2.4]
uvrD (EAKF1_ch2126c): DNA-dependent helicase II [K03657; EC 5.6.2.4]
priA (EAKF1_ch1978): primosome assembly protein PriA [K04066; EC 5.6.2.4]
priC (EAKF1_ch0964): primosomal replication protein N'' [K04067]
recR (EAKF1_ch0959c): recombination protein RecR [K06187]
recJ (EAKF1_ch3105): single-stranded-DNA-specific exonuclease [K07462; EC 3.1.-.-]
